L-homocysteine biosynthesis in Catellatospora bangladeshensis

Class: Amino-acid biosynthesis. Proteins placed by automatic annotation (unreviewed entries).

Sub-pathway: L-homocysteine from S-adenosyl-L-homocysteine
Step 1 of 1: adenosylhomocysteinase (EC 3.13.2.1). Genes: ahcY (Cba03nite_60530, A0A8J3JLI8)
  S-adenosyl-L-homocysteine + H2O = L-homocysteine + adenosine [RHEA:21708]
